KEGG_TRANSLATION_INITIATION_FACTOR_2_SUBUNIT_1
Populus trichocarpa, PlantGSEA

translation initiation factor 2 subunit 1

Genes (2):
- Potri.008G072500
- Potri.010G184900
